1,6-anhydro-N-acetylmuramate degradation in Vulcaniibacterium tengchongense

Class: Amino-sugar metabolism. Proteins placed by automatic annotation (unreviewed entries).

Member: anhydro-N-acetylmuramic acid kinase (EC 2.7.1.170). Genes: anmK (EDC50_3136, A0A3N4VNQ9)
  1,6-anhydro-N-acetyl-beta-muramate + ATP + H2O = N-acetyl-D-muramate 6-phosphate + ADP + H(+) [RHEA:24952]
